Organism: Leptospira ellinghausenii. Proteins placed by automatic annotation (unreviewed entries).

Sub-pathway: 5-phospho-alpha-D-ribose 1-diphosphate from D-ribose 5-phosphate (route I)
Step 1 of 1: ribose-phosphate diphosphokinase (EC 2.7.6.1). Genes: prsA (LPTSP2_25050, A0A2P2DF04)
  D-ribose 5-phosphate + ATP = 5-phospho-alpha-D-ribose 1-diphosphate + AMP + H(+) [RHEA:15609]

Pathway: 5-phospho-alpha-D-ribose 1-diphosphate biosynthesis (metabolic intermediate biosynthesis) in Leptospira ellinghausenii.
